EMBL GEMs Frankia discariae BCU110501: Tyrosine, Tryptophan, and Phenylalanine Metabolism
Organism: Frankia discariae BCU110501
20 reactions and 23 genes.
The model file names no subsystems; reactions are grouped by the subsystem or pathway that their identifiers have in BiGG, VMH, KEGG or MetaCyc, so a group may be only a fragment of its pathway.

1. 3-deoxy-D-arabino-heptulosonate 7-phosphate synthetase (DDPA), EC 2.5.1.54
   D-Erythrose 4-phosphate + H2O + Phosphoenolpyruvate → 2-Dehydro-3-deoxy-D-arabino-heptonate 7-phosphate + Phosphate  (cytosol)
   Genes: WP_018501945.1

2. 3-dehydroquinate synthase (DHQS), EC 4.2.3.4
   2-Dehydro-3-deoxy-D-arabino-heptonate 7-phosphate → 3-Dehydroquinate + Phosphate  (cytosol)
   Genes: WP_018501095.1 or WP_026239785.1

3. 3-dehydroquinate dehydratase, irreversible (DHQTi), EC 4.2.1.10
   3-Dehydroquinate → 3-Dehydroshikimate + H2O  (cytosol)
   Genes: WP_018501089.1

4. Shikimate dehydrogenase (SHK3Dr), EC 1.1.1.282
   3-Dehydroshikimate + H+ + NADPH ⇌ NADP+ + Shikimate  (cytosol)
   Genes: WP_018503018.1 or WP_084647108.1

5. Shikimate kinase (SHKK), EC 2.7.1.71
   ATP + Shikimate → ADP + H+ + Shikimate 5-phosphate  (cytosol)
   Genes: WP_051105649.1

6. 3-phosphoshikimate 1-carboxyvinyltransferase (PSCVT), EC 2.5.1.19
   Phosphoenolpyruvate + Shikimate 5-phosphate ⇌ 5-O-(1-Carboxyvinyl)-3-phosphoshikimate + Phosphate  (cytosol)
   Genes: WP_018500014.1 or WP_018502272.1

7. Chorismate synthase (CHORS), EC 4.2.3.5
   5-O-(1-Carboxyvinyl)-3-phosphoshikimate → Chorismate + Phosphate  (cytosol)
   Genes: WP_026239784.1

8. Anthranilate synthase (ANS), EC 4.1.3.27
   Chorismate + L-Glutamine → Anthranilate + L-Glutamate + H+ + Pyruvate  (cytosol)
   Genes: WP_018503176.1

9. Anthranilate phosphoribosyltransferase (ANPRT), EC 2.4.2.18
   Anthranilate + 5-Phospho-alpha-D-ribose 1-diphosphate → Diphosphate + N-(5-Phospho-D-ribosyl)anthranilate  (cytosol)
   Genes: WP_018501975.1

10. Phosphoribosylanthranilate isomerase (irreversible) (PRAIi), EC 5.3.1.24
   N-(5-Phospho-D-ribosyl)anthranilate → 1-(2-Carboxyphenylamino)-1-deoxy-D-ribulose 5-phosphate  (cytosol)
   Genes: WP_020572557.1

11. Indole-3-glycerol-phosphate synthase (IGPS), EC 4.1.1.48
   1-(2-Carboxyphenylamino)-1-deoxy-D-ribulose 5-phosphate + H+ → C'-(3-Indolyl)-glycerol 3-phosphate + CO2 + H2O  (cytosol)
   Genes: WP_026239811.1

12. Tryptophan synthase (indoleglycerol phosphate) (TRPS1), EC 4.2.1.20
   C'-(3-Indolyl)-glycerol 3-phosphate + L-Serine → Glyceraldehyde 3-phosphate + H2O + L-Tryptophan  (cytosol)
   Genes: WP_018503180.1 and WP_051105662.1

13. Tryptophan synthase (indoleglycerol phosphate) (TRPS3), EC 4.2.1.20
   C'-(3-Indolyl)-glycerol 3-phosphate → Glyceraldehyde 3-phosphate + Indole  (cytosol)
   Genes: WP_018503180.1 and WP_051105662.1

14. Tryptophan synthase (indole) (TRPS2), EC 4.2.1.20
   Indole + L-Serine → H2O + L-Tryptophan  (cytosol)
   Genes: WP_018503180.1 and WP_051105662.1

15. Phenylalanine transaminase (PHETA1), EC 2.6.1.9
   2-Oxoglutarate + L-Phenylalanine ⇌ L-Glutamate + Phenylpyruvate  (cytosol)
   Genes: WP_018502186.1 or WP_018504509.1 or WP_026240220.1 or WP_035751393.1 or WP_084647307.1

16. Tyrosine transaminase (TYRTA), EC 2.6.1.1, 2.6.1.5, 2.6.1.57
   2-Oxoglutarate + L-Tyrosine ⇌ 3-(4-Hydroxyphenyl)pyruvate + L-Glutamate  (cytosol)
   Genes: WP_018502186.1 or WP_026240220.1 or WP_035751393.1

17. Indolepyruvate ferredoxin oxidoreductase (hydroxyphenylpyvurate) (IOR3b)
   3-(4-Hydroxyphenyl)pyruvate + CoA + Ferredoxin (oxidized form 4:2) ⇌ CO2 + H+ + 4 Hydroxyphenylacetyl CoA C29H42N7O18P3S + Ferredoxin (reduced form 4:2)  (cytosol)

18. Chorismate mutase (CHORM), EC 5.4.99.5
   Chorismate → Prephenate  (cytosol)

19. Prephenate dehydrogenase (PPND), EC 1.3.1.12
   NAD+ + Prephenate → 3-(4-Hydroxyphenyl)pyruvate + CO2 + NADH  (cytosol)
   Genes: WP_018500014.1

20. Prephenate dehydratase (PPNDH), EC 4.2.1.91
   H+ + Prephenate → CO2 + H2O + Phenylpyruvate  (cytosol)
   Genes: WP_018501032.1 or WP_018503231.1

Genes: WP_018501975.1, WP_018503176.1, WP_026239784.1, WP_018501945.1, WP_018501095.1, WP_026239785.1, WP_018501089.1, WP_026239811.1, WP_018502186.1, WP_018504509.1, WP_026240220.1, WP_035751393.1, WP_084647307.1, WP_018500014.1, WP_018501032.1, WP_018503231.1, WP_020572557.1, WP_018502272.1, WP_018503018.1, WP_084647108.1, WP_051105649.1, WP_018503180.1, WP_051105662.1